Neuroactive ligand signaling - Larimichthys crocea (large yellow croaker)
KEGG pathway lco04082
Organism: Larimichthys crocea (large yellow croaker) (Eukaryotes > Animals > Fishes > other Teleostei)
Derived from the reference map by orthology, which does not show that the pathway is active here.
Class: Environmental Information Processing > Signaling molecules and interaction

Interactions and regulation (reference wiring, genes placed by orthology)
L-Glutamate is linked to grm1b group (grm1b, grm1a, grm5b, grm5a), grm2b group (grm2b, grm2a, grm3, grm6b, grm6a, grm7, grm8b, grm8a, 104927451 [GRM4], 104928308 [GRM4], 104935569 [GRM7]), grin3a group (grin3a, grin3bb, grin1a, grin2aa, grin2ba, grin2bb, grin2ca, grin2da, grin2db, 104920054 [GRIN3B], 104923413 [GRIN2C]), gria1b group (gria1b, gria2b, gria3b, gria4b, gria4a, 104936473 [GRIA2], 104919730 [GRIA3]), grik1a group (grik1a, grik2, grik3, grik4, grik5, 104939208 [GRIK1], 104927045 [GRIK2], 104930577 [GRIK5]) and slc1a1 group (slc1a1, slc1a3a, slc1a6, 104931442 [SLC1A3], 104938174 [SLC1A3]) (relation type not given).
grm1b group activates gna11b/104920278 [GNAQ]/104922461 [GNAQ] and gnas/104933618 [GNAS].
gna11b/104920278 [GNAQ]/104922461 [GNAQ] activates plcb4b group (plcb4b, plcb1l, plcb2, plcb3, plcb1).
plcb4b group is linked to prkcab group (prkcab, prkcaa, prkcbb, prkcg, 104929965 [PRKCB]) via Diacylglycerol.
gnas/104933618 [GNAS] activates adcy2b group (adcy2b, adcy2a, adcy3a, adcy5, adcy6, adcy7, adcy8, adcy9b, 104927730 [ADCY1], 104929332 [ADCY1], 104933548 [ADCY2], 104933400 [ADCY6], si:dkey-206f10.1, 104925375 [ADCY9]).
adcy2b group is linked to prkacaa group (prkacaa, prkacab, prkacbb, prkacba) via 3',5'-Cyclic AMP.
grm2b group activates gnb5b group (gnb5b, gnb5a, gnai1, gnai3, gnao1b, gnb1b, gnb1a, gnb2, gnb3a, gnb3b, gng3, gng4, gng5, gng7, gng10, gngt1, gngt2b, gng2, gng12a, gng12b, gnb4, gng8, 104930488 [GNAI], 104940444 [GNAI], 109138798 [GNAI], 104933705 [GNAO], 104917749 [GNG5], si:dkey-204f11.64, 104927860 [GNG10], 104934333 [GNG12]).
gnb5b group inhibits adcy2a group (adcy2b, adcy2a, adcy3a, adcy5, adcy6, adcy7, adcy8, adcy9b, gabrr3a, gabrr2a, 104927730 [ADCY1], 104929332 [ADCY1], 104933548 [ADCY2], 104933400 [ADCY6], si:dkey-206f10.1, 104925375 [ADCY9], 104922155 [GABRR], 104924074 [GABRR], 104934164 [GABRR], 104938677 [GABRR]).
Calcium cation/Sodium cation is linked to grin3a group (relation type not given).
Sodium cation is linked to gria1b group (relation type not given).
L-Adrenaline/L-Noradrenaline is linked to adra1d group (adra1d, adra1ab, adra1aa, 104922698 [ADRA1B], 104935312 [ADRA1B]), adrb1/adrb2a/104933049 [ADRB2], adra2a group (adra2a, adra2b, adra2c, adra2db, 104929743 [ADRA2A], 104936827 [ADRA2B], 104923970 [ADRA2C], 104927241 [ADRA2C]) and slc6a2 (relation type not given).
adra1d group activates gna11b group (gna11b, 104923650 [GNA11], 104920278 [GNAQ], 104922461 [GNAQ]).
gna11b group activates plcb4b group.
adra2a group activates gnb5b group.
gnb5b group inhibits adcy2b group.
adrb1/adrb2a/104933049 [ADRB2] activates gnas/104933618 [GNAS].
L-Adrenaline/L-Noradrenaline is linked to slc18a2 (relation type not given).
Sodium cation/Calcium cation is linked to grik1a group (relation type not given).
L-Glutamate is linked to slc17a6b/slc17a8/109139116 [SLC17A6_7_8] (relation type not given).
Histamine is linked to hrh1, hrh2b/hrh2a and 104918310 [HRH3]/104919156 [HRH3] (relation type not given).
104918310 [HRH3]/104919156 [HRH3] activates gnb5b group.
hrh2b/hrh2a activates gnas/104933618 [GNAS].
hrh1 activates gna11b group.
Histamine is linked to slc18a2 (relation type not given).
4-Aminobutanoate is linked to gabbr2 group (gabbr2, gabbr1b, gabbr1a, 104938490 [GABBR]), gabrr3a group (gabrr3a, gabrr2a, gabra1, gabra6b, gabra3, gabra2b, gabra4, gabra5, gabra2a, gabra6a, gabrb2b, gabrb1, gabrb2a, gabrb3, gabrd, gabrg2, gabrg3, gabrg1, gabrp, gabrzb, gabrb4, 104922155 [GABRR], 104924074 [GABRR], 104934164 [GABRR], 104938677 [GABRR], 104925736 [GABRB], 104925740 [GABRG]) and slc6a1a group (slc6a1a, slc6a11b, slc6a22.2, 104928798 [SLC6A13]) (relation type not given).
gabbr2 group activates gnb5b group.
Glycine is linked to glra1 group (glra1, glrbb, glra3, 104939019 [GLRB]) and slc6a9/slc6a5 (relation type not given).
Cl- is linked to glra1 group (relation type not given).
ATP/ADP/UTP is linked to p2ry1 group (p2ry1, p2ry2.1, p2ry4, p2ry6, p2ry11, 104923871 [P2RY1], 104923884 [P2RY1], 104923889 [P2RY1], 104935843 [P2RY1], 104927663 [P2RY4], 104932030 [P2RY4], 104937154 [P2RY4]) (relation type not given).
p2ry1 group activates gna11b group.
ATP is linked to p2ry11 (relation type not given).
p2ry11 activates gnas/104933618 [GNAS].
Acetylcholine is linked to chrm3a group (chrm3a, chrm5b, chrm5a, 104923942 [CHRM3]), chrm2a group (chrm2a, 104940443 [CHRM2], 104937647 [CHRM4], 104939235 [CHRM4]) and chrna3 group (chrna3, chrna11, chrna8, chrna7, chrnb2, chrnb5a, chrna6, 104929159 [CHRNA4], 104920006 [CHRNA7], 104920497 [CHRNA7], 104922501 [CHRNA7], 109142407 [CHRNB2], 104935945 [CHRNA6]) (relation type not given).
chrm2a group activates gnb5b group.
chrm3a group activates gna11b group.
ADP/UDP-glucose is linked to 104927653 [P2RY13] group (104927653 [P2RY13], 104927652 [P2RY12], 104930082 [P2RY14], 109136918 [P2RY14], 109142676 [P2RY14], 109142681 [P2RY14]) (relation type not given).
104927653 [P2RY13] group activates gnb5b group.
ATP is linked to p2rx2 group (p2rx2, p2rx1, p2rx3a, p2rx3b, p2rx4b, p2rx5, 104940528 [P2RX5]) (relation type not given).
ATP is linked to adora1b group (adora1b, adora3a.2, 104918381 [ADORA1], 109140254 [ADORA1], 109140525 [ADORA1]) (relation type not given).
adora1b group activates gnas/104933618 [GNAS].
Adenosine is linked to adora2aa/adora2ab/adora2b (relation type not given).
adora2aa/adora2ab/adora2b activates gnb5b group.
Sodium cation/Calcium cation is linked to p2rx2 group (relation type not given).
ache is linked to chata/chatb via Choline.
Sodium cation/Calcium cation is linked to chrna3 group (relation type not given).
104921984 [POMC]/104939652 [POMC]/104939766 [POMC] activates mc4r.
mc4r activates gnas/104933618 [GNAS].
ATP is linked to slc17a9b/104938236 [SLC17A9] (relation type not given).
Dopamine is linked to drd1b/drd1a/109140193 [DRD1], drd5a/104937512 [DRD5]/109140854 [DRD5], drd2a group (drd2a, drd2l, drd3, drd4-rs, drd4b, 104935131 [DRD4]) and slc6a3 (relation type not given).
drd1b/drd1a/109140193 [DRD1] activates gna11b/104920278 [GNAQ]/104922461 [GNAQ].
drd2a group activates gnb5b group.
gnb5b group inhibits adcy5.
drd5a/104937512 [DRD5]/109140854 [DRD5] activates gnal group (gnal, gnas, 104939455 [GNAL], 104933618 [GNAS]).
gnal group activates adcy5.
adcy5 is linked to prkacaa group via 3',5'-Cyclic AMP.
Dopamine is linked to slc18a2 (relation type not given).
asip2b inhibits mc4r.
104921984 [POMC]/104939652 [POMC]/104939766 [POMC] activates ogfr group (ogfr, oprd1a, oprd1b, oprk1, oprl1, oprm1, 104917660 [OGFR], 104939553 [OGFR]).
ogfr group activates gnb5b group.
pdyn activates ogfr group.
104926797 [PENK] activates ogfr group.
pnoca/pnocb activates ogfr group.
tac1 activates tacr1b/109137085 [TACR1].
tacr1b/109137085 [TACR1] activates gna11b group.
Serotonin is linked to htr2b/htr2cl1/htr2a, htr4 group (htr4, htr6, htr7c, 104930200 [HTR4], si:dkey-247m21.3, 104934121 [HTR7]), htr1fa group (htr1fa, htr1aa, htr1b, htr1ab, htr1e, htr1d, htr5ab, 104928546 [HTR1]), 104923521 [HTR3] group (104923521 [HTR3], 104938923 [HTR3], 104938925 [HTR3], 109141482 [HTR3]) and slc6a4a/slc6a4b (relation type not given).
htr1fa group activates gnb5b group.
htr4 group activates gnas/104933618 [GNAS].
htr2b/htr2cl1/htr2a activates gna11b group.
tac1 activates tacr2.
tacr2 activates gna11b group.
tac3a activates tacr3a/tacr3l.
tacr3a/tacr3l activates gna11b group.
Sodium cation is linked to 104923521 [HTR3] group (relation type not given).
Serotonin is linked to slc18a2 (relation type not given).

Genes
chata (104930374): choline O-acetyltransferase [K00623; EC 2.3.1.6]
chatb (109136882): choline O-acetyltransferase [K00623; EC 2.3.1.6]
ache (104932387): acetylcholinesterase [K01049; EC 3.1.1.7]
prkcab (104918810): protein kinase C alpha type isoform X1 [K02677; EC 2.7.11.13]
prkcaa (104927125): protein kinase C alpha type [K02677; EC 2.7.11.13]
chrm2a (104935830): muscarinic acetylcholine receptor M2 [K04130]
104940443: muscarinic acetylcholine receptor M2 [K04130]
chrm3a (104919530): muscarinic acetylcholine receptor M3 [K04131]
104923942: muscarinic acetylcholine receptor M3 [K04131]
104937647: muscarinic acetylcholine receptor M4 [K04132]
104939235: muscarinic acetylcholine receptor M4-like [K04132]
chrm5b (104926704): muscarinic acetylcholine receptor M5 [K04133]
chrm5a (104937377): muscarinic acetylcholine receptor M5 [K04133]
adra1ab (104923620): alpha-1A adrenergic receptor [K04135]
adra1aa (109137388): alpha-1A adrenergic receptor-like [K04135]
104922698: alpha-1A adrenergic receptor [K04136]
104935312: alpha-1A adrenergic receptor isoform X1 [K04136]
adra1d (104930173): alpha-1D adrenergic receptor [K04137]
adra2a (104922185): alpha-2A adrenergic receptor [K04138]
104929743: alpha-2A adrenergic receptor-like [K04138]
adra2b (104933999): alpha-2B adrenergic receptor [K04139]
104936827: LOW QUALITY PROTEIN: alpha-2B adrenergic receptor [K04139]
adra2c (104921951): alpha-2C adrenergic receptor [K04140]
104923970: alpha-2 adrenergic receptor [K04140]
adra2db (104927068): alpha-2Db adrenergic receptor [K04140]
104927241: alpha-2Db adrenergic receptor [K04140]
adrb1 (104927885): beta-1 adrenergic receptor [K04141]
adrb2a (104924237): beta-2 adrenergic receptor [K04142]
104933049: beta-2 adrenergic receptor [K04142]
drd1b (104924026): D(1)-like dopamine receptor [K04144]
drd1a (104924248): D(1) dopamine receptor [K04144]
109140193: D(1) dopamine receptor [K04144]
drd2a (104918022): D(2) dopamine receptor [K04145]
drd2l (104930279): D(2) dopamine receptor A isoform X3 [K04145]
drd3 (104934476): D(3) dopamine receptor [K04146]
104935131: D(4) dopamine receptor [K04147]
drd4-rs (104938444): D(4) dopamine receptor-like [K04147]
drd4b (109138022): D(4) dopamine receptor [K04147]
hrh1 (104919332): histamine H1 receptor [K04149]
hrh2b (104920033): histamine H2 receptor [K04150]
hrh2a (104922662): histamine H2 receptor [K04150]
104918310: histamine H3 receptor [K04151]
104919156: histamine H3 receptor [K04151]
htr1fa (104918670): 5-hydroxytryptamine receptor 1F [K04153]
htr1aa (104920661): 5-hydroxytryptamine receptor 1A [K04153]
htr1b (104922178): 5-hydroxytryptamine receptor 1B [K04153]
htr1ab (104923798): 5-hydroxytryptamine receptor 1A-beta [K04153]
104928546: 5-hydroxytryptamine receptor 1B [K04153]
htr1e (104937979): 5-hydroxytryptamine receptor 1E [K04153]
htr1d (104940413): 5-hydroxytryptamine receptor 1D [K04153]
htr2b (104923507): 5-hydroxytryptamine receptor 2B [K04157]
htr2cl1 (104934529): 5-hydroxytryptamine receptor 2A [K04157]
htr2a (104937824): 5-hydroxytryptamine receptor 2A [K04157]
104930200: 5-hydroxytryptamine receptor 4 [K04160]
htr4 (104934243): 5-hydroxytryptamine receptor 4 isoform X1 [K04160]
si:dkey-247m21.3 (109138773): 5-hydroxytryptamine receptor 4 [K04160]
htr5ab (104926918): 5-hydroxytryptamine receptor 5A [K04161]
htr6 (104936678): 5-hydroxytryptamine receptor 6 isoform X1 [K04162]
104934121: 5-hydroxytryptamine receptor 7 [K04163]
htr7c (104934772): 5-hydroxytryptamine receptor 7 [K04163]
mc4r (104930272): melanocortin receptor 4 [K04202]
oprd1a (104926090): delta-type opioid receptor [K04213]
oprd1b (104938665): delta-type opioid receptor [K04213]
oprk1 (104917759): delta-type opioid receptor-like [K04214]
oprk1 (104925292): kappa-type opioid receptor [K04214]
oprm1 (104931511): mu-type opioid receptor [K04215]
oprl1 (104931848): nociceptin receptor isoform X1 [K04216]
tacr1b (104938765): substance-P receptor [K04222]
109137085: substance-P receptor [K04222]
tacr2 (104920177): substance-K receptor [K04223]
tacr3a (104930829): neuromedin-K receptor [K04224]
tacr3l (109141361): neuromedin-K receptor isoform X1 [K04224]
104918381: adenosine receptor A1 [K04265]
adora1b (104926662): adenosine receptor A1 [K04265]
adora3a.2 (104935386): adenosine receptor A1 isoform X1 [K04265]
109140254: adenosine receptor A1-like [K04265]
109140525: adenosine receptor A1-like [K04265]
adora2aa (104926376): adenosine receptor A2a [K04266]
adora2ab (104931643): adenosine receptor A2a [K04266]
adora2b (104923431): adenosine receptor A2b [K04267]
p2ry2.1 (104928509): P2Y purinoceptor 2 [K04269]
104923871: P2Y purinoceptor 1-like [K04270]
104923884: P2Y purinoceptor 1 [K04270]
104923889: P2Y purinoceptor 1 [K04270]
p2ry1 (104927647): P2Y purinoceptor 1 [K04270]
104935843: P2Y purinoceptor 1 [K04270]
p2ry4 (104923484): P2Y purinoceptor 4 [K04271]
104927663: P2Y purinoceptor 3 [K04271]
104932030: P2Y purinoceptor 1 [K04271]
104937154: P2Y purinoceptor 3 [K04271]
p2ry6 (104928513): P2Y purinoceptor 6 isoform X1 [K04272]
104927652: P2Y purinoceptor 12 [K04298]
104930082: P2Y purinoceptor 14 [K04299]
109136918: P2Y purinoceptor 14 [K04299]
109142676: P2Y purinoceptor 14 [K04299]
109142681: P2Y purinoceptor 14 [K04299]
prkacaa (104918597): cAMP-dependent protein kinase catalytic subunit alpha isoform X2 [K04345; EC 2.7.11.11]
prkacab (104925395): cAMP-dependent protein kinase catalytic subunit alpha [K04345; EC 2.7.11.11]
prkacbb (104931534): cAMP-dependent protein kinase catalytic subunit beta [K04345; EC 2.7.11.11]
prkacba (104931945): cAMP-dependent protein kinase catalytic subunit beta isoform X1 [K04345; EC 2.7.11.11]
gng12a (104920945): guanine nucleotide-binding protein G(I)/G(S)/G(O) subunit gamma-12 [K04347]
gng12b (104921737): guanine nucleotide-binding protein G(I)/G(S)/G(O) subunit gamma-12 [K04347]
104934333: guanine nucleotide-binding protein G(I)/G(S)/G(O) subunit gamma-7 [K04347]
gnao1b (104930370): guanine nucleotide-binding protein G(o) subunit alpha [K04534]
104933705: guanine nucleotide-binding protein G(o) subunit alpha isoform X1 [K04534]
gnb1b (104919476): guanine nucleotide-binding protein G(I)/G(S)/G(T) subunit beta-1 [K04536]
gnb1a (104921446): guanine nucleotide-binding protein G(I)/G(S)/G(T) subunit beta-1 [K04536]
gnb2 (104939000): guanine nucleotide-binding protein G(I)/G(S)/G(T) subunit beta-2 [K04537]
gnb4 (104931926): guanine nucleotide-binding protein subunit beta-4 [K04538]
gnb5b (104927313): guanine nucleotide-binding protein subunit beta-5b-like [K04539]
gnb5a (104932824): guanine nucleotide-binding protein subunit beta-5 [K04539]
gng3 (104926324): guanine nucleotide-binding protein G(I)/G(S)/G(O) subunit gamma-3 [K04540]
gng4 (104934547): guanine nucleotide-binding protein G(I)/G(S)/G(O) subunit gamma-4 [K04541]
104917749: guanine nucleotide-binding protein G(I)/G(S)/G(O) subunit gamma-5 [K04542]
gng5 (104931939): guanine nucleotide-binding protein G(I)/G(S)/G(O) subunit gamma-5 [K04542]
si:dkey-204f11.64 (104935241): guanine nucleotide-binding protein G(I)/G(S)/G(O) subunit gamma-5 [K04542]
gng7 (104933773): guanine nucleotide-binding protein G(I)/G(S)/G(O) subunit gamma-7 [K04543]
gng8 (104924598): guanine nucleotide-binding protein G(I)/G(S)/G(O) subunit gamma-8 [K04544]
104927860: guanine nucleotide-binding protein G(I)/G(S)/G(O) subunit gamma-10 [K04545]
gng10 (109136919): guanine nucleotide-binding protein G(I)/G(S)/G(O) subunit gamma-10 [K04545]
gngt1 (104927459): guanine nucleotide-binding protein G(T) subunit gamma-T1 [K04548]
gngt2b (104933944): guanine nucleotide-binding protein G(I)/G(S)/G(O) subunit gamma-T2 [K04549]
grm1b (104929400): metabotropic glutamate receptor 1 isoform X3 [K04603]
grm1a (104934310): metabotropic glutamate receptor 1 isoform X1 [K04603]
grm5b (104920135): metabotropic glutamate receptor 5 [K04604]
grm5a (104923830): metabotropic glutamate receptor 5 [K04604]
grm2b (104920514): metabotropic glutamate receptor 2 [K04605]
grm2a (104930497): metabotropic glutamate receptor 2 [K04605]
grm3 (104918117): metabotropic glutamate receptor 3 [K04606]
104927451: metabotropic glutamate receptor 4 [K04607]
104928308: metabotropic glutamate receptor 4-like [K04607]
grm6b (104922203): metabotropic glutamate receptor 6 [K04608]
grm6a (104935485): metabotropic glutamate receptor 6-like [K04608]
104935569: metabotropic glutamate receptor 7 isoform X1 [K04609]
grm7 (104937783): LOW QUALITY PROTEIN: metabotropic glutamate receptor 7-like [K04609]
grm8b (104931494): metabotropic glutamate receptor 8 [K04610]
grm8a (104934193): metabotropic glutamate receptor 8 isoform X1 [K04610]
gabbr2 (104922062): gamma-aminobutyric acid type B receptor subunit 2 isoform X1 [K04615]
gabbr1b (104931083): gamma-aminobutyric acid type B receptor subunit 1 isoform X1 [K04615]
gabbr1a (104933338): gamma-aminobutyric acid type B receptor subunit 1 isoform X1 [K04615]
104938490: gamma-aminobutyric acid type B receptor subunit 2 isoform X1 [K04615]
gnai1 (104925310): guanine nucleotide-binding protein G(i) subunit alpha-1 [K04630]
gnai3 (104926835): guanine nucleotide-binding protein G(k) subunit alpha [K04630]
104930488: guanine nucleotide-binding protein G(i) subunit alpha-2 [K04630]
104940444: guanine nucleotide-binding protein G(i) subunit alpha-1 [K04630]
109138798: guanine nucleotide-binding protein G(i) subunit alpha-2 [K04630]
104933618: guanine nucleotide-binding protein G(s) subunit alpha [K04632]
gnas (104936173): guanine nucleotide-binding protein G(s) subunit alpha [K04632]
gnal (104936418): guanine nucleotide-binding protein G(olf) subunit alpha [K04633]
104939455: guanine nucleotide-binding protein G(olf) subunit alpha [K04633]
104920278: guanine nucleotide-binding protein G(q) subunit alpha [K04634]
104922461: guanine nucleotide-binding protein G(q) subunit alpha [K04634]
gna11b (104926600): guanine nucleotide-binding protein subunit alpha-11 isoform X1 [K04634]
104923650: guanine nucleotide-binding protein G(q) subunit alpha isoform X1 [K04635]
chrna3 (104919361): neuronal acetylcholine receptor subunit alpha-3 [K04805]
104929159: neuronal acetylcholine receptor subunit alpha-2 isoform X1 [K04806]
chrna6 (104931124): neuronal acetylcholine receptor subunit alpha-3 [K04808]
104935945: neuronal acetylcholine receptor subunit alpha-3-like [K04808]
104920006: neuronal acetylcholine receptor subunit alpha-7 [K04809]
104920497: neuronal acetylcholine receptor subunit alpha-7 [K04809]
104922501: neuronal acetylcholine receptor subunit alpha-7 isoform X1 [K04809]
chrna11 (104929088): neuronal acetylcholine receptor subunit alpha-7 [K04809]
chrna8 (104931127): neuronal acetylcholine receptor subunit alpha-7 [K04809]
chrna7 (104937919): neuronal acetylcholine receptor subunit alpha-7 [K04809]
chrnb2 (104918182): neuronal acetylcholine receptor subunit beta-2 [K04813]
chrnb5a (104931131): neuronal acetylcholine receptor subunit beta-2 isoform X1 [K04813]
109142407: neuronal acetylcholine receptor subunit beta-2 [K04813]
104923521: 5-hydroxytryptamine receptor 3A [K04819]
104938923: 5-hydroxytryptamine receptor 3A isoform X1 [K04819]
104938925: 5-hydroxytryptamine receptor 3E-like [K04819]
109141482: 5-hydroxytryptamine receptor 3A-like [K04819]
slc6a1a (104940213): sodium- and chloride-dependent GABA transporter 1 [K05034]
slc6a2 (104926948): solute carrier family 6 (neurotransmitter transporter, noradrenalin) member 2 [K05035]
slc6a3 (104940426): solute carrier family 6 (neurotransmitter transporter, dopamine) member 3 [K05036]
slc6a4a (104925423): solute carrier family 6 (neurotransmitter transporter, serotonin) member 4 [K05037]
slc6a4b (104937904): solute carrier family 6 (neurotransmitter transporter, serotonin) member 4 [K05037]
slc6a9 (104922492): solute carrier family 6 (neurotransmitter transporter, glycine) member 5/9 [K05038]
slc6a5 (104924478): solute carrier family 6 (neurotransmitter transporter, glycine) member 5/9 [K05038]
slc6a11b (104929906): sodium- and chloride-dependent GABA transporter 3 [K05044]
slc6a22.2 (104926103): sodium- and chloride-dependent GABA transporter 2 [K05046]
104928798: sodium- and chloride-dependent betaine transporter [K05046]
gabra1 (104917789): gamma-aminobutyric acid receptor subunit alpha-1 [K05175]
gabra6b (104917809): gamma-aminobutyric acid receptor subunit alpha-6 [K05175]
gabra3 (104920028): gamma-aminobutyric acid receptor subunit alpha-3 isoform X2 [K05175]
gabra2b (104920558): gamma-aminobutyric acid receptor subunit alpha-2 [K05175]
gabra4 (104920610): gamma-aminobutyric acid receptor subunit alpha-6 isoform X1 [K05175]
gabra5 (104929488): gamma-aminobutyric acid receptor subunit alpha-5 [K05175]
gabra2a (104934429): gamma-aminobutyric acid receptor subunit alpha-2-like [K05175]
gabra6a (104938826): gamma-aminobutyric acid receptor subunit alpha-6 [K05175]
gabrb2b (104917790): gamma-aminobutyric acid receptor subunit beta-2 [K05181]
gabrb1 (104922574): gamma-aminobutyric acid receptor subunit beta-1 [K05181]
104925736: gamma-aminobutyric acid receptor subunit beta-3 isoform X4 [K05181]
gabrb2a (104938428): gamma-aminobutyric acid receptor subunit beta-2 isoform X1 [K05181]
gabrb3 (104938783): gamma-aminobutyric acid receptor subunit beta-3 isoform X2 [K05181]
gabrd (104921448): gamma-aminobutyric acid receptor subunit delta [K05184]
gabrg2 (104917788): gamma-aminobutyric acid receptor subunit gamma-2 isoform X1 [K05186]
104925740: gamma-aminobutyric acid receptor subunit gamma-3 [K05186]
gabrg3 (104929490): gamma-aminobutyric acid receptor subunit gamma-3 [K05186]
gabrg1 (104934430): gamma-aminobutyric acid receptor subunit gamma-1 isoform X1 [K05186]
gabrp (104924254): gamma-aminobutyric acid receptor subunit pi [K05189]
gabrzb (104935079): gamma-aminobutyric acid receptor subunit pi [K05189]
104922155: gamma-aminobutyric acid receptor subunit rho-1 isoform X1 [K05190]
104924074: gamma-aminobutyric acid receptor subunit rho-2 [K05190]
gabrr3a (104924592): gamma-aminobutyric acid receptor subunit rho-3 [K05190]
gabrr2a (104930839): gamma-aminobutyric acid receptor subunit rho-2 [K05190]
104934164: gamma-aminobutyric acid receptor subunit rho-3 isoform X1 [K05190]
104938677: gamma-aminobutyric acid receptor subunit rho-1 isoform X2 [K05190]
gabrb4 (104920009): gamma-aminobutyric acid receptor subunit beta-4 isoform X1 [K05192]
glra1 (104928619): glycine receptor subunit alpha-1 isoform X1 [K05193]
glra3 (104917812): glycine receptor subunit alpha-3 [K05195]
glrbb (104928603): glycine receptor subunit beta [K05196]
104939019: LOW QUALITY PROTEIN: glycine receptor subunit beta [K05196]
gria1b (104931884): glutamate receptor 1 isoform X1 [K05197]
gria2b (104928602): glutamate receptor 2 isoform X1 [K05198]
104936473: glutamate receptor 2-like [K05198]
104919730: glutamate receptor 3 isoform X1 [K05199]
gria3b (104923180): glutamate receptor 3 isoform X2 [K05199]
gria4b (104919176): glutamate receptor 4 isoform X1 [K05200]
gria4a (104928520): glutamate receptor 4 isoform X2 [K05200]
grik1a (104923829): glutamate receptor ionotropic, kainate 1 isoform X1 [K05201]
104939208: glutamate receptor ionotropic, kainate 1 isoform X1 [K05201]
grik2 (104918405): glutamate receptor ionotropic, kainate 2 isoform X1 [K05202]
104927045: glutamate receptor ionotropic, kainate 2 isoform X2 [K05202]
grik3 (104919596): glutamate receptor ionotropic, kainate 3 [K05203]
grik4 (104936754): glutamate receptor ionotropic, kainate 4 [K05204]
grik5 (104922291): glutamate receptor ionotropic, kainate 5 isoform X2 [K05205]
104930577: glutamate receptor ionotropic, kainate 5 isoform X1 [K05205]
grin1a (104936329): glutamate receptor ionotropic, NMDA 1 isoform X9 [K05208]
grin2aa (104917658): glutamate receptor ionotropic, NMDA 2A [K05209]
grin2ba (104934370): glutamate receptor ionotropic, NMDA 2B [K05210]
grin2bb (104938869): glutamate receptor ionotropic, NMDA 2B isoform X1 [K05210]
grin2ca (104923387): glutamate receptor ionotropic, NMDA 2C [K05211]
104923413: glutamate receptor ionotropic, NMDA 2C [K05211]
grin2da (104929046): glutamate receptor ionotropic, NMDA 2D isoform X1 [K05212]
grin2db (104929792): glutamate receptor ionotropic, NMDA 2D isoform X1 [K05212]
grin3a (104924879): glutamate receptor ionotropic, NMDA 3A isoform X1 [K05213]
104920054: glutamate receptor ionotropic, NMDA 3B isoform X1 [K05214]
grin3bb (104936610): glutamate receptor ionotropic, NMDA 3B [K05214]
p2rx1 (104928779): P2X purinoceptor 1 isoform X1 [K05215]
p2rx2 (104921248): P2X purinoceptor 2 [K05216]
p2rx3a (104922671): P2X purinoceptor 3 [K05217]
p2rx3b (109140964): P2X purinoceptor 3 [K05217]
p2rx4b (104926383): P2X purinoceptor 4 [K05218]
p2rx5 (104923438): P2X purinoceptor 5 [K05219]
104940528: P2X purinoceptor 5 isoform X1 [K05219]
104921984: pro-opiomelanocortin [K05228]
104939652: pro-opiomelanocortin [K05228]
104939766: pro-opiomelanocortin isoform X1 [K05228]
asip2b (104920919): agouti related protein [K05231]
tac1 (109139118): protachykinin-1 [K05239]
tac3a (104932595): tachykinin-3 [K05240]
slc1a1 (104932815): solute carrier family 1 (neuronal/epithelial high affinity glutamate transporter), member 1 [K05612]
slc1a3a (104920269): excitatory amino acid transporter 1 [K05614]
104931442: excitatory amino acid transporter 4-like [K05614]
104938174: excitatory amino acid transporter 1 [K05614]
slc1a6 (104923631): solute carrier family 1 (high affinity glutamate/aspartate transporter), member 6 [K05617]
drd5a (104924576): D(1B) dopamine receptor [K05840]
104937512: D(1)-like dopamine receptor [K05840]
109140854: D(5)-like dopamine receptor [K05840]
plcb4b (104919801): 1-phosphatidylinositol 4,5-bisphosphate phosphodiesterase beta-4 isoform X1 [K05858; EC 3.1.4.11]
plcb1l (104920858): 1-phosphatidylinositol 4,5-bisphosphate phosphodiesterase beta-1 isoform X1 [K05858; EC 3.1.4.11]
plcb2 (104924817): 1-phosphatidylinositol 4,5-bisphosphate phosphodiesterase beta-2 [K05858; EC 3.1.4.11]
plcb3 (104928901): 1-phosphatidylinositol 4,5-bisphosphate phosphodiesterase beta-3 isoform X1 [K05858; EC 3.1.4.11]
plcb1 (104935685): 1-phosphatidylinositol 4,5-bisphosphate phosphodiesterase beta-1-like [K05858; EC 3.1.4.11]
gnb3a (104922229): guanine nucleotide-binding protein G(I)/G(S)/G(T) subunit beta-3 [K07825]
gnb3b (104935009): guanine nucleotide-binding protein G(I)/G(S)/G(T) subunit beta-3 [K07825]
gng2 (104940013): guanine nucleotide-binding protein G(I)/G(S)/G(O) subunit gamma-2 [K07826]
104927730: LOW QUALITY PROTEIN: adenylate cyclase type 1 [K08041; EC 4.6.1.1]
104929332: adenylate cyclase type 1 isoform X2 [K08041; EC 4.6.1.1]
104933548: adenylate cyclase type 4 [K08042; EC 4.6.1.1]
adcy2b (104936739): adenylate cyclase type 2 isoform X1 [K08042; EC 4.6.1.1]
adcy2a (104940420): adenylate cyclase type 2 [K08042; EC 4.6.1.1]
adcy3a (104938398): adenylate cyclase type 3 isoform X1 [K08043; EC 4.6.1.1]
adcy5 (104918228): adenylate cyclase type 5 [K08045; EC 4.6.1.1]
adcy6 (104919645): adenylate cyclase type 6 [K08046; EC 4.6.1.1]
104933400: adenylate cyclase type 6 [K08046; EC 4.6.1.1]
adcy7 (104940647): adenylate cyclase type 7 isoform X1 [K08047; EC 4.6.1.1]
si:dkey-206f10.1 (104922014): adenylate cyclase type 8 [K08048; EC 4.6.1.1]
adcy8 (104938356): adenylate cyclase type 8 isoform X1 [K08048; EC 4.6.1.1]
104925375: adenylate cyclase type 9 isoform X1 [K08049; EC 4.6.1.1]
adcy9b (104925703): adenylate cyclase type 9 [K08049; EC 4.6.1.1]
slc18a2 (104929391): MFS transporter, DHA1 family, solute carrier family 18 (vesicular amine transporter), member A1/2 [K08155]
p2ry11 (104918615): P2Y purinoceptor 11 [K08387]
104927653: P2Y purinoceptor 13 [K08388]
slc17a6b (104919256): vesicular glutamate transporter 2.1 [K12302]
slc17a8 (104924363): vesicular glutamate transporter 3 [K12302]
109139116: vesicular glutamate transporter 1 [K12302]
104938236: MFS transporter, ACS family, solute carrier family 17 (sodium-dependent inorganic phosphate cotransporter), member 9 [K12303]
slc17a9b (109137904): MFS transporter, ACS family, solute carrier family 17 (sodium-dependent inorganic phosphate cotransporter), member 9 [K12303]
104922806: high affinity choline transporter 1 isoform X1 [K14387]
pdyn (104933036): proenkephalin-B [K15840]
104926797: proenkephalin-A [K18832]
prkcbb (104917655): protein kinase C beta type isoform X1 [K19662; EC 2.7.11.13]
104929965: protein kinase C beta type isoform X1 [K19662; EC 2.7.11.13]
prkcg (104929793): protein kinase C alpha type [K19663; EC 2.7.11.13]
pnoca (104921513): prepronociceptin [K25696]
pnocb (104927229): proenkephalin-A [K25696]
104917660: opioid growth factor receptor-like protein 1 [K27951]
ogfr (104919630): opioid growth factor receptor-like protein 1 [K27951]
104939553: opioid growth factor receptor [K27951]
